Jasmonic acid biosynthesis

Organism: Helianthus annuus
Source: Plant Reactome R-HAN-1119332; GO: jasmonic acid biosynthetic process (GO:0009695)

Inferred computationally, by protein orthology, from the curated rice pathway; names of forms and residue numbers follow that pathway's proteins.

Parent pathway: Hormone signaling, transport, and metabolism

Steps in order:

(1) Allene-oxide cyclase
Inputs: 12,13(S)-epoxylinolenate
Outputs: 12-oxo-cis-10,15-phytodienoate
Location: cytosol
Catalysed by: Homologues of allene oxide cyclase 4 (LOC_OS03G32314.1), allene-oxide cyclase activity (EC 5.3.99.6)
Where:
  12,13(S)-epoxylinolenate = (9Z,13S,15Z)-12,13-epoxyoctadeca-9,11,15-trienoic acid
  12-oxo-cis-10,15-phytodienoate = (15Z)-12-oxophyto-10,15-dienoic acid
  Homologues of allene oxide cyclase 4 (LOC_OS03G32314.1) = any of LOC110911893, LOC110889417, LOC110908787
Leads to: step 2

(2) 12-oxophytodienoate reductase
Inputs: NADPH + 12-oxo-cis-10,15-phytodienoate + H+
Outputs: NADP+ + 3-oxo-2-(cis-2'-pentenyl)-cyclopentane-1-octanoate
Location: cytosol
Catalysed by: Homologues of 12-oxophytodienoate reductase (LOC_OS08G35740.1), 12-oxophytodienoate reductase activity (EC 1.3.1.42)
Where:
  3-oxo-2-(cis-2'-pentenyl)-cyclopentane-1-octanoate = 8-[(1R,2R)-3-oxo-2-{(Z)-pent-2-en-1-yl}cyclopentyl]octanoic acid
  Homologues of 12-oxophytodienoate reductase (LOC_OS08G35740.1) = any of LOC110893694, LOC110886996

(3) a phosphatidylcholine+H2O->a 1-acyl-2-lyso-glycerophosphocholine+linolenate
Inputs: PC + H2O
Outputs: 1-acylglycerophosphocholine + ALA
Location: cytosol
Catalysed by: Homologues of phospholipase A2 (LOC_OS03G50030.1), A2-type glycerophospholipase activity (EC 3.1.1.4)
Where:
  PC = 1,2-diacyl-sn-glycero-3-phosphocholine
  ALA = alpha-linolenic acid
  Homologues of phospholipase A2 (LOC_OS03G50030.1) = any of LOC110908681, LOC110929010
Leads to: step 4

(4) O2+linolenate->13-HPOT
Inputs: ALA + O2
Outputs: 13-HPOT
Location: cytosol
Catalysed by: Linoleate 13S-lipoxygenase., linoleate 13S-lipoxygenase activity (EC 1.13.11.12)
Where:
  13-HPOT = (9Z,11E,13S,15Z)-13-hydroperoxyoctadeca-9,11,15-trienoic acid
  Linoleate 13S-lipoxygenase. = any of Homologues of lipoxygenase protein (LOC_OS03G08220.1), Homologues of lipoxygenase (LOC_OS02G10120.1)
  Homologues of lipoxygenase protein (LOC_OS03G08220.1) = any of LOC110880264, LOC110883872, LOC110935489
  Homologues of lipoxygenase (LOC_OS02G10120.1) = any of LOC110878828, LOC110878831, LOC110898673, LOC110927161, LOC110876540, LOC110898679, LOC110927159, LOC110898670, LOC110927162, LOC110898671, LOC110927144, LOC110898672, LOC110898667

Genes (23): LOC110876540, LOC110878828, LOC110878831, LOC110880264, LOC110883872, LOC110886996, LOC110889417, LOC110893694, LOC110898667, LOC110898670, LOC110898671, LOC110898672, LOC110898673, LOC110898679, LOC110908681, LOC110908787, LOC110911893, LOC110927144, LOC110927159, LOC110927161, LOC110927162, LOC110929010, LOC110935489